Pyridoxine 5'-phosphate biosynthesis in Actinoalloteichus hoggarensis

Class: Cofactor biosynthesis. Proteins placed by automatic annotation (unreviewed entries).

Sub-pathway: pyridoxine 5'-phosphate from D-erythrose 4-phosphate
Step 3 of 5: phosphoserine transaminase (EC 2.6.1.52). Genes: serC (AHOG_26065, A0A221W9S8)
  O-phospho-L-serine + 2-oxoglutarate = 3-phosphooxypyruvate + L-glutamate [RHEA:14329]
  4-(phosphooxy)-L-threonine + 2-oxoglutarate = (R)-3-hydroxy-2-oxo-4-phosphooxybutanoate + L-glutamate [RHEA:16573]
